# Leucine Stimulation on Insulin Signaling (SMP0108000, PW109041)

Organism: Bos taurus
Category: Metabolite Pathway / Signaling
Propagated by homology from SMP0000682

## Summary
The branched chain amino acid (BCAA) leucine is able to signal transduction pathways that modulate translation initiation for protein synthesis in skeleton muscles. In the presence of leucine, hyperphosphorylation of 4E-BP1 causes its affinity for eIF4E to be lowered. This allows eIF4F protein complexes to recognize, unfold and guide the mRNA to the 43S preinitiation complex thereby increasing translation initiation. In addition, leucine has a transient affect on the release of insulin and/or enhances sensitivity of muscle cells to insulin. A culmination of both signals at the mammalian target of rapamycin (mTOR) and perhaps other signaling, such as PKCδ, are needed for maximum translation initiation to occur.

## Reactions
1. Insulin receptor substrate 1 (IRS1) => Insulin receptor substrate 1 (IRS1) (the change is not specified); catalysed by Insulin-like growth factor 1 receptor (IGF1R); EC 2.7.10.1; in Cell Membrane
2. Insulin receptor substrate 1 (IRS1) + Insulin receptor substrate 2 (IRS2) + Phosphatidylinositol 4,5-bisphosphate 3-kinase (PIK3R6, PIK3CA) => Phosphatidylinositol 4,5-bisphosphate 3-kinase complex (IRS1, PIK3R6, IRS2, PIK3CA); spontaneous; in Cytosol
3. Insulin receptor substrate 2 (IRS2) => Insulin receptor substrate 2 (IRS2) (the change is not specified); catalysed by Insulin-like growth factor 1 receptor (IGF1R); EC 2.7.10.1; in Cytosol
4. Unknown => Unknown (the change is not specified); catalysed by Serine/threonine-protein kinase mTOR (MTOR); EC 2.7.11.1; in Cytosol
5. Transport: L-Leucine [Extracellular Space] => L-Leucine [Cytosol]

## Regulation
Activation (+): Insulin receptor activation; Insulin-like growth factor 1 receptor (IGF1R) [Cell Membrane]; Insulin (INS) [Extracellular Space]
Inhibition (-): 4EBP1 inhibition of eIF4E; Unknown [Cytosol]; Eukaryotic translation initiation factor 4E (EIF4E) [Cytosol]
Inhibition (-): Tuberous sclerosis complex (TSC2, TSC1) [Cytosol]; RAC-alpha serine/threonine-protein kinase (AKT1) [Cytosol]; PKB inhibition of TSC
Activation (+): Phosphatidylinositol 4,5-bisphosphate 3-kinase complex (IRS1, PIK3R6, IRS2, PIK3CA) [Cytosol]; RAC-alpha serine/threonine-protein kinase (AKT1) [Cytosol]; PI3-K activation of PKB
Activation (+): mTOR activation of p70S6K; Ribosomal protein S6 kinase beta-1 (RPS6KB1) [Cytosol]; Serine/threonine-protein kinase mTOR (MTOR) [Cytosol]
Activation (+): Rheb activation of mTOR; GTP-binding protein Rheb (RHEB) [Cytosol]; Serine/threonine-protein kinase mTOR (MTOR) [Cytosol]
Activation (+): L-Leucine [Cytosol]; Leucine activation of Rheb; GTP-binding protein Rheb (RHEB) [Cytosol]
Inhibition (-): Tuberous sclerosis complex (TSC2, TSC1) [Cytosol]; TSC inhibition of Rheb; GTP-binding protein Rheb (RHEB) [Cytosol]

## Linked pathways
mTOR activation of p70S6K; Leucine activation of Rheb; Rheb activation of mTOR; PKB inhibition of TSC; TSC inhibition of Rheb; PI3-K activation of PKB; 4EBP1 inhibition of eIF4E; Insulin receptor activation

## Proteins
PIK3R6 protein (PIK3R6, F1N418); Insulin receptor substrate 1 (IRS1, F1MYE0); Insulin receptor substrate 2 (IRS2, F1MJE0); Insulin (INS, P01317); Insulin-like growth factor 1 receptor (IGF1R, Q05688); TSC complex subunit 2 (TSC2, E1BNT2); TSC complex subunit 1 (TSC1, F1MM99); GTP-binding protein Rheb (RHEB, Q56JV3); Serine/threonine-protein kinase mTOR (MTOR, E1BFB4); Eukaryotic translation initiation factor 4E (EIF4E, Q2NL02); RAC-alpha serine/threonine-protein kinase (AKT1, Q5ER96); Phosphatidylinositol 4,5-bisphosphate 3-kinase catalytic subunit alpha isoform (PIK3CA, P32871); Ribosomal protein S6 kinase beta-1 (RPS6KB1, Q6TJY3)

## Metabolites
L-Leucine

## References
PMID 19393038, PMID 1662995, PMID 1718748, PMID 1533586, PMID 15808505, PMID 11913777, PMID 2456452, PMID 4928892, PMID 14886311